Organism: Triticum turgidum
Source: MapMan bin assignment (PLAZA 5.0)

Genes assigned to this bin (5):
TRITD1Av1G141240, TRITD1Bv1G134560, TRITD1Bv1G218230, TRITD3Av1G183630, TRITD3Bv1G164990

MapMan bin: Coenzyme metabolism > biotin biosynthesis > 7-keto-8-aminopelargonic acid (KAPA) synthase
Identifier: 7.6.1
Parent bin: Coenzyme metabolism > biotin biosynthesis
